A KEGG organism pathway
Organism: Yimella sp. cx-51 (Prokaryotes > Bacteria > Actinomycetota > Yimella)
Genes are placed on KEGG's reference pathway by orthology. The organism may not use every step.

Reaction sequence 1
(1) UDP => dUDP. dUDP + Thioredoxin disulfide + H2O <=> Thioredoxin + UDP (R02018, EC 1.17.4.1). Catalysed by ribonucleoside-diphosphate reductase alpha chain: J5M86_00990, J5M86_09360; ribonucleoside-diphosphate reductase beta chain: J5M86_00985.
(2) dUDP <=> dUTP. ATP + dUDP <=> ADP + dUTP (R02331, EC 2.7.4.6). Catalysed by nucleoside-diphosphate kinase: ndk (J5M86_09845).
(3) dUTP => dUMP. dUTP + H2O <=> dUMP + Diphosphate (R02100, EC 3.6.1.23). Catalysed by dUTP diphosphatase: dut (J5M86_08630).
(4) dUMP => dTMP. dUMP + 5,10-Methylenetetrahydrofolate <=> Dihydrofolate + dTMP (R02101, EC 2.1.1.45). Catalysed by thymidylate synthase: J5M86_09625.
(5) dTMP => dTDP. ATP + dTMP <=> ADP + dTDP (R02094, EC 2.7.4.9). Catalysed by dTMP kinase: J5M86_01990.
(6) dTDP <=> dTTP. ATP + dTDP <=> ADP + dTTP (R02093, EC 2.7.4.6). Catalysed by nucleoside-diphosphate kinase: ndk.

Reaction sequence 2
(1) UMP <=> UDP. ATP + UMP <=> ADP + UDP (R00158, EC 2.7.4.22). Catalysed by uridylate kinase: J5M86_05180.
(2) UDP <=> UTP. ATP + UDP <=> ADP + UTP (R00156, EC 2.7.4.6). Catalysed by nucleoside-diphosphate kinase: ndk.
(3) UTP => CTP. ATP + UTP + Ammonia <=> ADP + Orthophosphate + CTP (R00571, EC 6.3.4.2). Catalysed by CTP synthase: J5M86_06405. Alternatively: ATP + UTP + L-Glutamine + H2O <=> ADP + Orthophosphate + CTP + L-Glutamate (R00573, EC 6.3.4.2). Catalysed by CTP synthase: J5M86_06405.
(4) CTP <=> CDP. ATP + CDP <=> ADP + CTP (R00570, EC 2.7.4.6). Catalysed by nucleoside-diphosphate kinase: ndk.

Reaction sequence 3
(1) ADP => dADP. dADP + Thioredoxin disulfide + H2O <=> Thioredoxin + ADP (R02017, EC 1.17.4.1). Catalysed by ribonucleoside-diphosphate reductase alpha chain: J5M86_00990, J5M86_09360; ribonucleoside-diphosphate reductase beta chain: J5M86_00985.
(2) dADP => dATP. ATP + dADP <=> ADP + dATP (R01137, EC 2.7.4.6). Catalysed by nucleoside-diphosphate kinase: ndk.
(3) New starting compound: GDP => dGDP. dGDP + Thioredoxin disulfide + H2O <=> GDP + Thioredoxin (R02019, EC 1.17.4.1). Catalysed by ribonucleoside-diphosphate reductase alpha chain: J5M86_00990, J5M86_09360; ribonucleoside-diphosphate reductase beta chain: J5M86_00985.
(4) dGDP => dGTP. ATP + dGDP <=> ADP + dGTP (R01857, EC 2.7.4.6). Catalysed by nucleoside-diphosphate kinase: ndk.
(5) New starting compound: CDP => dCDP. dCDP + Thioredoxin disulfide + H2O <=> Thioredoxin + CDP (R02024, EC 1.17.4.1). Catalysed by ribonucleoside-diphosphate reductase alpha chain: J5M86_00990, J5M86_09360; ribonucleoside-diphosphate reductase beta chain: J5M86_00985.
(6) dCDP <=> dCTP. ATP + dCDP <=> ADP + dCTP (R02326, EC 2.7.4.6). Catalysed by nucleoside-diphosphate kinase: ndk.
(7) New starting compound: UDP => dUDP. Reaction R02018 (J5M86_00990, J5M86_09360, J5M86_00985), as in step 1 of reaction sequence 1.
(8) dUDP <=> dUTP. Reaction R02331 (ndk), as in step 2 of reaction sequence 1.

Reaction sequence 4
(1) L-Glutamine => Carbamoyl phosphate. 2 ATP + L-Glutamine + HCO3- + H2O <=> 2 ADP + Orthophosphate + L-Glutamate + Carbamoyl phosphate (R00575, EC 6.3.5.5). Catalysed by carbamoyl-phosphate synthase large subunit: carB (J5M86_06580); carbamoyl-phosphate synthase small subunit: carA (J5M86_06575).
(2) Carbamoyl phosphate => N-Carbamoyl-L-aspartate. Carbamoyl phosphate + L-Aspartate <=> Orthophosphate + N-Carbamoyl-L-aspartate (R01397, EC 2.1.3.2). Catalysed by aspartate carbamoyltransferase catalytic subunit: J5M86_06565.
(3) N-Carbamoyl-L-aspartate <=> (S)-Dihydroorotate. (S)-Dihydroorotate + H2O <=> N-Carbamoyl-L-aspartate (R01993, EC 3.5.2.3). Catalysed by dihydroorotase: J5M86_06570.
(4) (S)-Dihydroorotate <=> Orotate. (S)-Dihydroorotate + Quinone <=> Orotate + Hydroquinone (R01868, EC 1.3.5.2). Catalysed by dihydroorotate dehydrogenase: J5M86_03845. Alternatively: (S)-Dihydroorotate + NAD+ <=> Orotate + H+ + NADH (R01869, EC 1.3.1.14). Catalysed by dihydroorotate dehydrogenase electron transfer subunit: J5M86_06585; dihydroorotate dehydrogenase (NAD+) catalytic subunit: J5M86_06590.
(5) Orotate + 5-Phospho-alpha-D-ribose 1-diphosphate <=> Orotidine 5'-phosphate. Orotidine 5'-phosphate + Diphosphate <=> Orotate + 5-Phospho-alpha-D-ribose 1-diphosphate (R01870, EC 2.4.2.10). Catalysed by orotate phosphoribosyltransferase: J5M86_12870.
(6) Orotidine 5'-phosphate => UMP. Orotidine 5'-phosphate <=> UMP + CO2 (R00965, EC 4.1.1.23). Catalysed by orotidine-5'-phosphate decarboxylase: pyrF (J5M86_06595).

Further reactions
* 3-Ureidopropionate => beta-Alanine. 3-Ureidopropionate + H2O <=> beta-Alanine + CO2 + Ammonia (R00905, EC 3.5.1.6). Catalysed by beta-ureidopropionase / N-carbamoyl-L-amino-acid hydrolase: J5M86_13235.
* (R)-3-Ureidoisobutyrate => (R)-3-Amino-2-methylpropanoate. (R)-3-Ureidoisobutyrate + H2O <=> (R)-3-Amino-2-methylpropanoate + CO2 + Ammonia (R04666, EC 3.5.1.6). Catalysed by beta-ureidopropionase / N-carbamoyl-L-amino-acid hydrolase: J5M86_13235.
* Uracil => UMP. UMP + Diphosphate <=> Uracil + 5-Phospho-alpha-D-ribose 1-diphosphate (R00966, EC 2.4.2.9). Catalysed by uracil phosphoribosyltransferase: upp (J5M86_01435); pyrimidine operon attenuation protein / uracil phosphoribosyltransferase: pyrR (J5M86_06560).
* UMP => Uridine. UMP + H2O <=> Uridine + Orthophosphate (R00963, EC 3.1.3.5). Catalysed by 5'-nucleotidase: J5M86_12175; 5'-nucleotidase: J5M86_03800; 5'/3'-nucleotidase: J5M86_00675.
* Uridine => UMP. ATP + Uridine <=> ADP + UMP (R00964, EC 2.7.1.48). Catalysed by uridine kinase: J5M86_03945.
* Uridine => UMP. UTP + Uridine <=> UDP + UMP (R00967). Catalysed by uridine kinase: J5M86_03945.
* Uridine => UMP. GTP + Uridine <=> GDP + UMP (R00968, EC 2.7.1.48). Catalysed by uridine kinase: J5M86_03945.
* Uridine => UMP. ITP + Uridine <=> IDP + UMP (R00970). Catalysed by uridine kinase: J5M86_03945.
* Uridine => UMP. dGTP + Uridine <=> dGDP + UMP (R01880). Catalysed by uridine kinase: J5M86_03945.
* Uridine => UMP. dTTP + Uridine <=> dTDP + UMP (R02097). Catalysed by uridine kinase: J5M86_03945.
* Uridine => UMP. dCTP + Uridine <=> dCDP + UMP (R02327). Catalysed by uridine kinase: J5M86_03945.
* Uridine => UMP. dUTP + Uridine <=> dUDP + UMP (R02332). Catalysed by uridine kinase: J5M86_03945.
* dUMP => dUDP. ATP + dUMP <=> ADP + dUDP (R02098, EC 2.7.4.9). Catalysed by dTMP kinase: J5M86_01990.
* dUMP => Deoxyuridine. dUMP + H2O <=> Deoxyuridine + Orthophosphate (R02102, EC 3.1.3.5). Catalysed by 5'-nucleotidase: J5M86_12175; 5'-nucleotidase: J5M86_03800; 5'/3'-nucleotidase: J5M86_00675.
* Deoxyuridine => dUMP. ATP + Deoxyuridine <=> ADP + dUMP (R02099, EC 2.7.1.21). Catalysed by thymidine kinase: J5M86_08660.
* Deoxyuridine <=> Uracil. Deoxyuridine + Orthophosphate <=> Uracil + 2-Deoxy-D-ribose 1-phosphate (R02484, EC 2.4.2.4). Catalysed by thymidine phosphorylase: J5M86_03895.
* dTMP => Thymidine. dTMP + H2O <=> Thymidine + Orthophosphate (R01569, EC 3.1.3.5). Catalysed by 5'-nucleotidase: J5M86_12175; 5'-nucleotidase: J5M86_03800; 5'/3'-nucleotidase: J5M86_00675.
* Thymidine => dTMP. ATP + Thymidine <=> ADP + dTMP (R01567, EC 2.7.1.21). Catalysed by thymidine kinase: J5M86_08660.
* Thymidine <=> Thymine + 2-Deoxy-D-ribose 1-phosphate. Thymidine + Orthophosphate <=> Thymine + 2-Deoxy-D-ribose 1-phosphate (R01570, EC 2.4.2.4). Catalysed by thymidine phosphorylase: J5M86_03895.
* dTTP => dTMP. dTTP + H2O <=> dTMP + Diphosphate (R11323, EC 3.6.1.-). Catalysed by nucleoside triphosphate pyrophosphatase: maf (J5M86_04065).
* UTP => UMP. UTP + H2O <=> UMP + Diphosphate (R00662, EC 3.6.1.-). Catalysed by nucleoside triphosphate pyrophosphatase: maf.
* CTP => CMP. CTP + H2O <=> CMP + Diphosphate (R00515, EC 3.6.1.-). Catalysed by nucleoside triphosphate pyrophosphatase: maf.
* Cytidine => CMP. ATP + Cytidine <=> ADP + CMP (R00513, EC 2.7.1.48). Catalysed by uridine kinase: J5M86_03945.
* CMP => Cytidine. CMP + H2O <=> Cytidine + Orthophosphate (R00511, EC 3.1.3.5). Catalysed by 5'-nucleotidase: J5M86_12175; 5'-nucleotidase: J5M86_03800; 5'/3'-nucleotidase: J5M86_00675.
* Cytidine => CMP. UTP + Cytidine <=> UDP + CMP (R00516). Catalysed by uridine kinase: J5M86_03945.
* CMP <=> CDP. ATP + CMP <=> ADP + CDP (R00512, EC 2.7.4.25). Catalysed by CMP/dCMP kinase: cmk (J5M86_08050).
* dCMP => Deoxycytidine. dCMP + H2O <=> Deoxycytidine + Orthophosphate (R01664, EC 3.1.3.5). Catalysed by 5'-nucleotidase: J5M86_12175; 5'-nucleotidase: J5M86_03800; 5'/3'-nucleotidase: J5M86_00675.
* dCMP <=> dCDP. ATP + dCMP <=> ADP + dCDP (R01665, EC 2.7.4.25). Catalysed by CMP/dCMP kinase: cmk.
* 2'-Deoxy-5-hydroxymethylcytidine-5'-diphosphate => 2'-Deoxy-5-hydroxymethylcytidine-5'-triphosphate. 2'-Deoxy-5-hydroxymethylcytidine-5'-diphosphate + ATP <=> 2'-Deoxy-5-hydroxymethylcytidine-5'-triphosphate + ADP (R00139, EC 2.7.4.6). Catalysed by nucleoside-diphosphate kinase: ndk.
* Deoxycytidine => Deoxyuridine. Deoxycytidine + H2O <=> Deoxyuridine + Ammonia (R02485, EC 3.5.4.5). Catalysed by cytidine deaminase: J5M86_03885.
* dCTP => dUTP. dCTP + H2O <=> dUTP + Ammonia (R02325, EC 3.5.4.13). Catalysed by dCTP deaminase: J5M86_01030.
* Cytidine => CMP. GTP + Cytidine <=> GDP + CMP (R00517, EC 2.7.1.48). Catalysed by uridine kinase: J5M86_03945.
* Cytidine => CMP. dATP + Cytidine <=> dADP + CMP (R01548). Catalysed by uridine kinase: J5M86_03945.
* Cytidine => Uridine. Cytidine + H2O <=> Uridine + Ammonia (R01878, EC 3.5.4.5). Catalysed by cytidine deaminase: J5M86_03885.
* Cytidine => CMP. dGTP + Cytidine <=> dGDP + CMP (R02091). Catalysed by uridine kinase: J5M86_03945.
* Cytidine => CMP. dCTP + Cytidine <=> dCDP + CMP (R02371). Catalysed by uridine kinase: J5M86_03945.
* Cytidine => CMP. dUTP + Cytidine <=> dUDP + CMP (R02372). Catalysed by uridine kinase: J5M86_03945.
* 3'-UMP => Uridine. 3'-UMP + H2O <=> Uridine + Orthophosphate (R01877, EC 3.1.3.6). Catalysed by 5'/3'-nucleotidase: J5M86_00675.
* 3'-CMP => Cytidine. 3'-CMP + H2O <=> Cytidine + Orthophosphate (R02370, EC 3.1.3.6). Catalysed by 5'/3'-nucleotidase: J5M86_00675.

This pathway is Pyrimidine metabolism - Yimella sp. cx-51.
KEGG pathway yim00240
Class: Metabolism > Nucleotide metabolism

Modules complete in this genome
* Pyrimidine ribonucleotide biosynthesis, UMP => UDP/UTP,CDP/CTP (M00052)
* Deoxyribonucleotide biosynthesis, ADP/GDP/CDP/UDP => dATP/dGTP/dCTP/dUTP (M00053)
* Pyrimidine deoxyribonucleotide biosynthesis, UDP => dTTP (M00938)
